Spermidine biosynthesis in Aquimarina brevivitae

Class: Amine and polyamine biosynthesis. Proteins placed by automatic annotation (unreviewed entries).

Sub-pathway: spermidine from putrescine
Step 1 of 1: spermidine synthase (EC 2.5.1.16). Genes: speE (EV197_1234, A0A4Q7PHF5)
  S-adenosyl 3-(methylsulfanyl)propylamine + putrescine = S-methyl-5'-thioadenosine + spermidine + H(+) [RHEA:12721]
